AGORA2 Lachnospiraceae nov ERR1022342: Pentose and glucuronate interconversions
Organism: Lachnospiraceae nov ERR1022342
4 reactions and 3 genes.
Reactions are grouped by the subsystem they have in other AGORA2 strains.

reaction | equation | compartment | EC | gene rule | PMID
L-arabinose isomerase | L-arabinose ⇌ L-Ribulose | cytoplasm | 5.3.1.4 | ERR1022342.contigs.RAST.CDS.986 | -
2-dehydro-3-deoxygluconokinase | 2-Dehydro-3-deoxy-D-gluconate + ATP → 2-Dehydro-3-deoxy-D-gluconate 6-phosphate + ADP + proton | cytoplasm | 2.7.1.178, 2.7.1.45 | ERR1022342.contigs.RAST.CDS.2755 | -
L-ribulose-phosphate 4-epimerase | L-Ribulose 5-phosphate ⇌ D-xylulose 5-phosphate(2-) | cytoplasm | 5.1.3.4 | ERR1022342.contigs.RAST.CDS.988 | -
UDPglucoseNAD+ oxidoreductase | Water + 2 Nicotinamide adenine dinucleotide + UDPglucose ⇌ 3 proton + 2 Nicotinamide adenine dinucleotide - reduced + UDP-D-glucuronate | cytoplasm | 1.1.1.22 | - | -